EMBL GEMs Orrella dioscoreae: Energy Metabolism
Organism: Orrella dioscoreae
4 reactions and 2 genes.
The model file names no subsystems; reactions are grouped by the subsystem or pathway that their identifiers have in BiGG, VMH, KEGG or MetaCyc, so a group may be only a fragment of its pathway.

1. Quinon:iron(III) oxidoreductase (FERIRDe)
   2 Fe3+ [extracellular space] + Ubiquinol [cytosol] → 2 Fe2+ [extracellular space] + 2 H+ [extracellular space] + Ubiquinone [cytosol]

2. NADH dehydrogenase (NADHDH)
   3 H+ [cytosol] + NADH [cytosol] + Ubiquinone [cytosol] → NAD+ [cytosol] + 2 H+ [extracellular space] + Ubiquinol [cytosol]
   Genes: WP_067759068.1

3. Cytochrome b Cytochrome c electron transfer (CYTBCYTC)
   Ferrocytochrome c C42H53FeN8O6S2 + Ferricytochrome c ⇌ Ferricytochrome b + Ferrocytochrome C  (cytosol)
   Genes: WP_082985329.1

4. Cytochrome b Menaquinone oxidoreductase (CYTBMQOR2pp)
   Menaquinol 8 [cytosol] + 2 Ferricytochrome b [cytosol] → Menaquinone 8 [cytosol] + 2 H+ [periplasm] + 2 Ferrocytochrome c C42H53FeN8O6S2 [cytosol]